CTP biosynthesis via de novo pathway in Halonotius roseus

Class: Pyrimidine metabolism. Proteins placed by automatic annotation (unreviewed entries).

Sub-pathway: UDP from UMP (UMPK route)
Step 1 of 1: UMP kinase (EC 2.7.4.22). Genes: pyrH (EWF95_06760, A0A544QMR2)
  UMP + ATP = UDP + ADP [RHEA:24400]

Sub-pathway: CTP from UDP
Step 2 of 2: CTP synthase (glutamine hydrolyzing) (EC 6.3.4.2). Genes: pyrG (EWF95_08730, A0A544QNQ9)
  UTP + L-glutamine + ATP + H2O = CTP + L-glutamate + ADP + phosphate + 2 H(+) [RHEA:26426]
  L-glutamine + H2O = L-glutamate + NH4(+) [RHEA:15889]
  UTP + NH4(+) + ATP = CTP + ADP + phosphate + 2 H(+) [RHEA:16597]
